TCA cycle in Fulvivirga imtechensis AK7
Subsystem of EMBL GEMs Fulvivirga imtechensis AK7, a genome-scale metabolic model of Fulvivirga imtechensis AK7. It holds 3 reactions and 4 genes.
The model file names no subsystems; reactions are grouped by the subsystem or pathway that their identifiers have in BiGG, VMH, KEGG or MetaCyc, so a group may be only a fragment of its pathway.

1. Pyruvate carboxylase, EC 6.4.1.1
   ATP + Bicarbonate + Pyruvate => ADP + H+ + Oxaloacetate + Phosphate  (cytosol)
   Genes: WP_009582920.1

2. Pyruvate dehydrogenase (dihydrolipoamide dehydrogenase) reversible, EC 1.8.1.4
   NAD+ + Dihydrolipoamide => H+ + NADH + Lipoamide  (cytosol)
   Genes: WP_009578403.1 or WP_009580132.1

3. Oxoglutarate dehydrogenase (lipoamide), EC 1.2.4.2
   2-Oxoglutarate + H+ + Lipoamide <=> CO2 + S Succinyldihydrolipoamide  (cytosol)
   Genes: WP_009580136.1

Genes: WP_009580136.1, WP_009582920.1, WP_009578403.1, WP_009580132.1